EMBL GEMs Pseudacidovorax intermedius NS331: Glycolysis
Organism: Pseudacidovorax intermedius NS331
3 reactions and 2 genes.
The model file names no subsystems; reactions are grouped by the subsystem or pathway that their identifiers have in BiGG, VMH, KEGG or MetaCyc, so a group may be only a fragment of its pathway.

1. Dehydrogluconokinase, EC 2.7.1.13
   ATP + 2 H+ + 2-Dehydro-D-gluconate -> ADP + 6-Phospho-2-dehydro-D-gluconate  (cytosol)
   Genes: WP_058640876.1

2. Phosphogluconate 2 dehydrogenase, EC 1.1.1.43
   NADPH + 6-Phospho-2-dehydro-D-gluconate <-> 6-Phospho-D-gluconate + 2 H+ + NADP+  (cytosol)
   Genes: WP_058640875.1

3. GADktpp, EC 1.1.99.3
   FAD [cytosol] + D-Gluconate [periplasm] <-> FADH2 [cytosol] + 2-Dehydro-D-gluconate [periplasm]

Genes: WP_058640876.1, WP_058640875.1